A KEGG organism pathway
Organism: Polaromonas sp. JS666 (Prokaryotes > Bacteria > Betaproteobacteria > Polaromonas)
Projected from a reference pathway through KEGG orthologs, so not all of it need apply to this organism.

Reactions:
- dTDP-glucose => dTDP-4-oxo-6-deoxy-D-glucose. dTDP-glucose <=> dTDP-4-oxo-6-deoxy-D-glucose + H2O (R06513, EC 4.2.1.46). Catalysed by dTDP-glucose 4,6-dehydratase: Bpro_4022.
- (S)-4-Hydroxymandelate => 4-Hydroxyphenylglyoxylate. (S)-4-Hydroxymandelate + Oxygen <=> 4-Hydroxyphenylglyoxylate + Hydrogen peroxide (R06633, EC 1.1.3.46). Catalysed by 4-hydroxymandelate oxidase: Bpro_3049.

Name of this pathway: Biosynthesis of vancomycin group antibiotics - Polaromonas sp. JS666
KEGG pathway pol01055
Class: Metabolism > Metabolism of terpenoids and polyketides
